5-phospho-alpha-D-ribose 1-diphosphate biosynthesis in Neogale vison

Class: Metabolic intermediate biosynthesis. Proteins placed by automatic annotation (unreviewed entries).

Sub-pathway: 5-phospho-alpha-D-ribose 1-diphosphate from D-ribose 5-phosphate (route I)
Step 1 of 1: ribose-phosphate diphosphokinase (EC 2.7.6.1). Genes: PRPS2 (U6CRS4), PRPS1 (U6DUN5), ENSNVIG00000019729.1 (A0A8C7BKN2), LOC122918149 (A0A8C7EV00)
  D-ribose 5-phosphate + ATP = 5-phospho-alpha-D-ribose 1-diphosphate + AMP + H(+) [RHEA:15609]

Not placed at a step:
Other members. Genes: ENSNVIG00000012903.1 (A0A8C7BBB5), PRPS1L1 (A0A8C7BH57), LOC122918149 (A0A8C7EUS2)
